Organism: Pan troglodytes

Receptors in cell-cell communication lists:
LRP1: listed by ConnectomeDB2025; inferred from the human pair; PMID 8824219
SDC4: listed by ConnectomeDB2025; inferred from the human pair; PMID 8621465
VLDLR: listed by ConnectomeDB2025; inferred from the human pair; PMID 11278667

Ligand: TFPI